Organism: Flavivirga aquatica. Proteins placed by automatic annotation (unreviewed entries).

Sub-pathway: malonyl-CoA from acetyl-CoA
Step 1 of 1: biotin carboxylase (EC 6.3.4.14). Genes: A8C32_13295 (A0A1E5TE92)
  N(6)-biotinyl-L-lysyl-[protein] + hydrogencarbonate + ATP = N(6)-carboxybiotinyl-L-lysyl-[protein] + ADP + phosphate + H(+) [RHEA:13501]
Step 1 of 1: acetyl-CoA carboxytransferase (EC 2.1.3.15). Genes: accA (A8C32_06330, A0A1E5SI61), accD (A8C32_18475, A0A1E5T7S2)
  N(6)-carboxybiotinyl-L-lysyl-[protein] + acetyl-CoA = N(6)-biotinyl-L-lysyl-[protein] + malonyl-CoA [RHEA:54728]

Not placed at a step:
Other members. Genes: A8C32_04495 (A0A1E5SH86)

Pathway: malonyl-CoA biosynthesis (lipid metabolism) in Flavivirga aquatica.
